Organism: Dioscorea rotundata
Source: DrotundataCyc enzyme list, placed on PMN pathways by enzyme name (computationally predicted pathway/genome database)

Steps:
1. NAD(P)H + 2-oxoglutarate + ammonium + H+ <=> NAD(P)+ + H2O + L-glutamate (EC 1.4.1.3)
   enzyme: glutamate dehydrogenase, encoded by DRNTG_35244, DRNTG_35245, DRNTG_00604, DRNTG_22141, DRNTG_30408
2. L-glutamate + ATP => γ-L-glutamyl 5-phosphate + ADP (EC 2.7.2.11)
   enzyme: glutamate 5-kinase, encoded by DRNTG_09057, DRNTG_12506, DRNTG_00050
3. γ-L-glutamyl 5-phosphate + NADPH + H+ => L-glutamate 5-semialdehyde + phosphate + NADP+ (EC 1.2.1.41)
   enzyme: glutamate-5-semialdehyde dehydrogenase, encoded by DRNTG_09057, DRNTG_12506, DRNTG_00050
4. L-glutamate + L-glutamate 5-semialdehyde => L-ornithine + 2-oxoglutarate (EC 2.6.1.13)
   enzyme: ornithine aminotransferase, encoded by DRNTG_12140

Genes (9): DRNTG_35244, DRNTG_35245, DRNTG_00604, DRNTG_22141, DRNTG_30408, DRNTG_09057, DRNTG_12506, DRNTG_00050, DRNTG_12140

Pathway name: L-ornithine biosynthesis II

Identifier: ARGININE-SYN4-PWY
Pathway class: L-Ornithine Biosynthesis
Evidence in the reference record: computational

Summary (from the reference record of this pathway):
General Background L-ornithine is an amino acid, but it is not a component of proteins nor is it coded for by DNA. In mammals, it plays a role in the urea cycle for the disposal of ammonia where it is synthesized from L-arginine by arginase 1. It is also a precursor of L-arginine synthesis in the urea cycle and nitric oxide biosynthesis II (mammals). The initial steps of ornithine biosynthesis in lower organisms proceeds either via N acetylated intermediates or the use of a dedicated carrier protein to protect the intermediates. This is presumed to prevent the spontaneous cyclization of glutamate derivatives, which leads to proline biosynthesis [PMID 12633501]. Indeed in mammals, L-glutamate-5-semialdehyde can spontaneously cyclize to (S)-1-pyrroline-5-carboxylate, an intermediate in L-proline biosynthesis I. In lower organisms that lack the nitric oxide biosynthesis II (mammals) and urea cycle, ornithine participates in the de novo biosynthesis of L-arginine. About this Pathway This pathway describes the de novo biosynthesis of L-ornithine from 2-oxoglutarate which occurs in the mitochondria. L-glutamate is formed from 2-oxoglutarate within the mitochondrial matrix by the mitochondrial glutamate dehydrogenases [PMID 8207021]. L-glutamate is then converted to L-glutamate-5-semialdehyde by mitochondrial δ-1-pyrroline-5-carboxylate synthase [PMID 8761662]. The conversion of L-glutamate-5-semialdehyde to L-ornithine occurs within the mitochondrial lumen by ornithine aminotransferase [PMID 2507357]. At this point, L-ornithine can enter either nitric oxide biosynthesis II (mammals) or urea cycle to synthesize L-arginine.
